Protein pupylation in Micromonospora cremea

Class: Protein modification. Proteins placed by automatic annotation (unreviewed entries).

Other members. Genes: pafA (SAMN04489832_1409, A0A1N5V6S1)
